A KEGG organism pathway
Organism: Methanoregula formicica (Prokaryotes > Archaea > Methanobacteriota > Methanoregula)
Derived from the reference map by orthology, which does not show that the pathway is active here.

[Reaction sequence 1 (genes listed for only part of it)]
(1) Glycine + NAD+ => ADP-5-ethyl-4-methylthiazole-2-carboxylate. NAD+ + Glycine + Hydrogen sulfide <=> Nicotinamide + ADP-5-ethyl-4-methylthiazole-2-carboxylate + 3 H2O (R12026, EC 2.4.2.59). Catalysed by sulfide-dependent adenosine diphosphate thiazole synthase: Metfor_0238.
(2) ADP-5-ethyl-4-methylthiazole-2-carboxylate => 2-(2-Carboxy-4-methylthiazol-5-yl)ethyl phosphate. Reaction R10711. No gene is listed for this step.
(3) New starting compound: Aminoimidazole ribotide => 4-Amino-2-methyl-5-(phosphooxymethyl)pyrimidine. Aminoimidazole ribotide + S-Adenosyl-L-methionine <=> 4-Amino-2-methyl-5-(phosphooxymethyl)pyrimidine + 5'-Deoxyadenosine + L-Methionine + Formate + CO (R03472, EC 4.1.99.17). Catalysed by phosphomethylpyrimidine synthase: Metfor_0131, Metfor_1117, Metfor_1621.
(4) 4-Amino-2-methyl-5-(phosphooxymethyl)pyrimidine => 4-Amino-5-hydroxymethyl-2-methylpyrimidine diphosphate. Reaction R04509. No gene is listed for this step.
(5) 4-Amino-5-hydroxymethyl-2-methylpyrimidine diphosphate + 2-(2-Carboxy-4-methylthiazol-5-yl)ethyl phosphate => Thiamin monophosphate. 4-Amino-5-hydroxymethyl-2-methylpyrimidine diphosphate + 2-(2-Carboxy-4-methylthiazol-5-yl)ethyl phosphate <=> Thiamin monophosphate + Diphosphate + CO2 (R10712, EC 2.5.1.3). Catalysed by thiamine-phosphate pyrophosphorylase: Metfor_0960; thiamine-phosphate diphosphorylase: Metfor_0237, Metfor_1777.
(6) Thiamin monophosphate => Thiamin diphosphate. ATP + Thiamin monophosphate <=> ADP + Thiamin diphosphate (R00617, EC 2.7.4.16). Catalysed by thiamine-monophosphate kinase: Metfor_0339.

[Reaction sequence 2 (genes listed for only part of it)]
(1) 5-(2-Hydroxyethyl)-4-methylthiazole => 4-Methyl-5-(2-phosphooxyethyl)thiazole. ATP + 5-(2-Hydroxyethyl)-4-methylthiazole <=> ADP + 4-Methyl-5-(2-phosphooxyethyl)thiazole (R04448, EC 2.7.1.50). Catalysed by hydroxyethylthiazole kinase: Metfor_0959.
(2) New starting compound: 4-Amino-5-hydroxymethyl-2-methylpyrimidine => 4-Amino-2-methyl-5-(phosphooxymethyl)pyrimidine. Reaction R03471. No gene is listed for this step.
(3) 4-Amino-2-methyl-5-(phosphooxymethyl)pyrimidine => 4-Amino-5-hydroxymethyl-2-methylpyrimidine diphosphate. Reaction R04509. No gene is listed for this step.
(4) 4-Amino-5-hydroxymethyl-2-methylpyrimidine diphosphate + 4-Methyl-5-(2-phosphooxyethyl)thiazole => Thiamin monophosphate. 4-Amino-5-hydroxymethyl-2-methylpyrimidine diphosphate + 4-Methyl-5-(2-phosphooxyethyl)thiazole <=> Diphosphate + Thiamin monophosphate (R03223, EC 2.5.1.3). Catalysed by thiamine-phosphate pyrophosphorylase: Metfor_0960; thiamine-phosphate diphosphorylase: Metfor_0237, Metfor_1777.

[Further reactions]
  Adenylyl-[sulfur-carrier protein] => Thiocarboxy-[sulfur-carrier protein]. [Enzyme]-S-sulfanylcysteine + Adenylyl-[sulfur-carrier protein] + Reduced acceptor <=> AMP + Thiocarboxy-[sulfur-carrier protein] + [Enzyme]-cysteine + Acceptor (R07461, EC 2.8.1.4). Catalysed by tRNA uracil 4-sulfurtransferase: Metfor_2004, Metfor_2478.
  Thiamin diphosphate => Thiamin triphosphate. Thiamin diphosphate + ADP <=> Thiamin triphosphate + AMP (R11319, EC 2.7.4.3). Catalysed by adenylate kinase: Metfor_2631.
  [Enzyme]-cysteine + L-Cysteine => [Enzyme]-S-sulfanylcysteine. [Enzyme]-cysteine + L-Cysteine <=> [Enzyme]-S-sulfanylcysteine + L-Alanine (R07460, EC 2.8.1.7). Catalysed by cysteine desulfurase: Metfor_2456.

[Other genes on the map]
  Metfor_1251: ribosome small subunit-dependent GTPase

This pathway is Thiamine metabolism - Methanoregula formicica.
KEGG pathway mfo00730
Class: Metabolism > Metabolism of cofactors and vitamins
